Pathway: Ribosome - Rickettsia massiliae MTU5
KEGG pathway rms03010
Organism: Rickettsia massiliae MTU5 (Prokaryotes > Bacteria > Alphaproteobacteria > Rickettsia)
Derived from the reference map by orthology, which does not show that the pathway is active here.
Class: Genetic Information Processing > Translation

Genes
- rrs (RMA_RNA26): 16S ribosomal RNA [K01977]
- rrl (RMA_RNA07): 23S ribosomal RNA [K01980]
- rrf (RMA_RNA08): 5S ribosomal RNA [K01985]
- rplA (RMA_0186): large subunit ribosomal protein L1 [K02863]
- rplJ (RMA_0187): large subunit ribosomal protein L10 [K02864]
- rplK (RMA_0185): large subunit ribosomal protein L11 [K02867]
- rplM (RMA_0321): large subunit ribosomal protein L13 [K02871]
- rplN (RMA_1030): large subunit ribosomal protein L14 [K02874]
- rplO (RMA_1021): large subunit ribosomal protein L15 [K02876]
- rplP (RMA_1033): large subunit ribosomal protein L16 [K02878]
- rplQ (RMA_1015): large subunit ribosomal protein L17 [K02879]
- rplR (RMA_1024): large subunit ribosomal protein L18 [K02881]
- rplS (RMA_0159): large subunit ribosomal protein L19 [K02884]
- rplB (RMA_1037): large subunit ribosomal protein L2 [K02886]
- rplT (RMA_0964): large subunit ribosomal protein L20 [K02887]
- rplU (RMA_1186): large subunit ribosomal protein L21 [K02888]
- rplV (RMA_1035): large subunit ribosomal protein L22 [K02890]
- rplW (RMA_1038): large subunit ribosomal protein L23 [K02892]
- rplX (RMA_1029): large subunit ribosomal protein L24 [K02895]
- rplY (RMA_0961): large subunit ribosomal protein L25 [K02897]
- rpmA (RMA_1187): large subunit ribosomal protein L27 [K02899]
- rpmB (RMA_0140): large subunit ribosomal protein L28 [K02902]
- rpmC (RMA_1032): large subunit ribosomal protein L29 [K02904]
- rplC (RMA_1040): large subunit ribosomal protein L3 [K02906]
- rpmD (RMA_1022): large subunit ribosomal protein L30 [K02907]
- rpmE (RMA_0141): large subunit ribosomal protein L31 [K02909]
- rpmF (RMA_1217): large subunit ribosomal protein L32 [K02911]
- rpmG (RMA_1346): large subunit ribosomal protein L33 [K02913]
- rpmH (RMA_0965): large subunit ribosomal protein L34 [K02914]
- rpmI (RMA_0963): large subunit ribosomal protein L35 [K02916]
- rpmJ (RMA_0776): large subunit ribosomal protein L36 [K02919]
- rplD (RMA_1039): large subunit ribosomal protein L4 [K02926]
- rplE (RMA_1028): large subunit ribosomal protein L5 [K02931]
- rplF (RMA_1025): large subunit ribosomal protein L6 [K02933]
- rplL (RMA_0188): large subunit ribosomal protein L7/L12 [K02935]
- rplI (RMA_0070): large subunit ribosomal protein L9 [K02939]
- rpsA (RMA_0759): small subunit ribosomal protein S1 [K02945]
- rpsJ (RMA_1041): small subunit ribosomal protein S10 [K02946]
- rpsK (RMA_1017): small subunit ribosomal protein S11 [K02948]
- rpsL (RMA_0180): small subunit ribosomal protein S12 [K02950]
- rpsM (RMA_1018): small subunit ribosomal protein S13 [K02952]
- rpsN (RMA_1027): small subunit ribosomal protein S14 [K02954]
- rpsO (RMA_0670): small subunit ribosomal protein S15 [K02956]
- rpsP (RMA_1347): small subunit ribosomal protein S16 [K02959]
- rpsQ (RMA_1031): small subunit ribosomal protein S17 [K02961]
- rpsR (RMA_0069): small subunit ribosomal protein S18 [K02963]
- rpsS (RMA_1036): small subunit ribosomal protein S19 [K02965]
- rpsB (RMA_0121): small subunit ribosomal protein S2 [K02967]
- rpsT (RMA_1014): small subunit ribosomal protein S20 [K02968]
- rpsU (RMA_0978): small subunit ribosomal protein S21 [K02970]
- rpsC (RMA_1034): small subunit ribosomal protein S3 [K02982]
- rpsD (RMA_0484): small subunit ribosomal protein S4 [K02986]
- rpsE (RMA_1023): small subunit ribosomal protein S5 [K02988]
- rpsF (RMA_0068): small subunit ribosomal protein S6 [K02990]
- rpsG (RMA_0181): small subunit ribosomal protein S7 [K02992]
- rpsH (RMA_1026): small subunit ribosomal protein S8 [K02994]
- rpsI (RMA_0322): small subunit ribosomal protein S9 [K02996]
